# Phytohormone action > signalling peptides > NCRP (non-cysteine-rich-peptide) category > CEP-peptide activity > CEP-precursor polypeptide

Organism: Quercus lobata
Source: MapMan bin assignment (PLAZA 5.0)

Genes assigned to this bin (9):
- LOC115950314 (DNA-directed RNA polymerase II subunit RPB1-like protein)
- QL06p042201
- LOC115958019 (precursor of CEP9-like)
- QL06p042091
- QL06p042046
- QL12p003438
- QL06p042132
- QL12p003492
- QL06p042177

Identifier: 11.10.1.3.1
Parent bin: Phytohormone action > signalling peptides > NCRP (non-cysteine-rich-peptide) category > CEP-peptide activity
